Path2Models BMID000000141350: Nicotinate and nicotinamide metabolism
Organism: Serratia sp. AS12
24 reactions and 37 genes.
The model assigns no subsystems; reactions are grouped by the KEGG pathway of their KEGG reaction, so a group may be only a fragment of its pathway. Arrows are two-way because the pipeline did not curate directions.

- fumarate(2-) ⇌ maleate(2-) in the intracellular. Maleate cis-trans-isomerase (EC 5.2.1.1), encoded by SerAS12_2266.
- H2O + maleamate ⇌ maleate(2-) + NH4(+) in the intracellular. maleamate amidohydrolase (EC 3.5.1.107), encoded by SerAS12_2265.
- H2O + nicotinamide ⇌ NH4(+) + nicotinate in the intracellular. Nicotinamide amidohydrolase (EC 3.5.1.19), encoded by SerAS12_2756 or MetaCyc_GH4I_4206_MONOMER or MetaCyc_GH4I_2823_MONOMER.
- H(+) + nicotinate + alpha-D-ribose 1-phosphate(2-) ⇌ beta-D-ribosylnicotinate + phosphate in the intracellular. Nicotinate D-ribonucleoside:orthophosphate ribosyltransferase (EC 2.4.2.1), encoded by SerAS12_0604.
- nicotinate beta-D-ribonucleotide + H2O ⇌ beta-D-ribosylnicotinate + phosphate in the intracellular. Nicotinate D-ribonucleotide phosphohydrolase (EC 3.1.3.5), encoded by SerAS12_0753 or SerAS12_1075 or SerAS12_3510.
- H(+) + nicotinate + 5-phosphoribosyl diphosphate ⇌ diphosphate(3-) + nicotinate beta-D-ribonucleotide in the intracellular. Nicotinate D-ribonucleotide:diphosphate phosphoribosyltransferase (EC 2.4.2.11), encoded by SerAS12_1703 or MetaCyc_GH4I_1756_MONOMER.
- H2O + deamido-NAD(2-) ⇌ 2 H(+) + AMP + nicotinate beta-D-ribonucleotide in the intracellular. Deamino-NAD+ nucleotidohydrolase (EC 3.6.1.22, 3.6.1.9), encoded by SerAS12_0248.
- 2 H(+) + 5-phosphoribosyl diphosphate + quinolinate(2-) ⇌ diphosphate(3-) + CO(2) + nicotinate beta-D-ribonucleotide in the intracellular. Nicotinate-nucleotide:pyrophosphate phosphoribosyltransferase (carboxylating) (EC 2.4.2.19), encoded by SerAS12_0713 or MetaCyc_GH4I_743_MONOMER.
- 2 H(+) + NADH(2-) + dioxygen + 6-hydroxynicotinate ⇌ CO(2) + H2O + NAD(+) + pyridine-2,5-diol in the intracellular. 6-hydroxynicotinate,NADH:oxygen oxidoreductase (3-hydroxylating, decarboxylating) (EC 1.14.13.114), encoded by SerAS12_2268.
- H(+) + H(+) + NADH(2-) + Iminoaspartate ⇌ L-aspartate(1-) + NAD(+) in the intracellular. L-aspartate:NAD+ oxidoreductase (deaminating) (EC 1.4.1.21), encoded by SerAS12_4165 or SerAS12_3869.
- H(+) + H(+) + Iminoaspartate + NADPH ⇌ L-aspartate(1-) + NADP(+) in the intracellular. L-aspartate:NADP+ oxidoreductase (deaminating) (EC 1.4.1.21), encoded by SerAS12_4165 or SerAS12_3869.
- H(+) + hydrogen peroxide + Iminoaspartate ⇌ dioxygen + L-aspartate(1-) in the intracellular. L-aspartate:oxygen oxidoreductase (EC 1.4.3.16), encoded by SerAS12_3869 or SerAS12_4165 or MetaCyc_GH4I_3951_MONOMER.
- H(+) + NADP(+) + ADP ⇌ ATP + NAD(+) in the intracellular. ATP:NAD+ 2'-phosphotransferase (EC 2.7.1.23), encoded by SerAS12_3877 or SerAS12_2579 or SerAS12_2580 or SerAS12_4869 or MetaCyc_GH4I_3959_MONOMER.
- H2O + ATP + deamido-NAD(2-) + L-glutamine zwitterion ⇌ H(+) + diphosphate(3-) + AMP + NAD(+) + L-glutamate in the intracellular. Deamido-NAD+:L-glutamine amido-ligase (AMP-forming) (EC 6.3.1.5, 6.3.5.1), encoded by SerAS12_3843 or MetaCyc_GH4I_3925_MONOMER.
- H2O + NAD(+) ⇌ 2 H(+) + AMP + beta-nicotinamide D-ribonucleotide in the intracellular. NAD+ phosphohydrolase (EC 3.6.1.22, 3.6.1.9, 6.5.1.2), encoded by SerAS12_0248 or MetaCyc_GH4I_4687_MONOMER or MetaCyc_GH4I_262_MONOMER.
- H(+) + ATP + beta-nicotinamide D-ribonucleotide ⇌ diphosphate(3-) + NAD(+) in the intracellular. ATP:nicotinamide-nucleotide adenylyltransferase (EC 2.7.7.1, 2.7.7.18), encoded by SerAS12_1176.
- NADPH + NAD(+) ⇌ NADH(2-) + NADP(+) in the intracellular. NADPH:NAD+ oxidoreductase (EC 1.6.1.1, 1.6.1.2), encoded by SerAS12_4869 or SerAS12_2579 or SerAS12_2580 or SerAS12_3877 or MetaCyc_GH4I_2645_MONOMER or MetaCyc_GH4I_4979_MONOMER or MetaCyc_GH4I_2644_MONOMER.
- H2O + NADP(+) ⇌ NAD(+) + phosphate in the intracellular. NADP+ 2'-phosphohydrolase (EC 3.1.3.-), encoded by MetaCyc_GH4I_1494_MONOMER.
- H(+) + diphosphate(3-) + AMP + NAD(+) ⇌ NH4(+) + ATP + deamido-NAD(2-) in the intracellular. deamido-NAD+:ammonia ligase (AMP-forming) (EC 6.3.1.5, 6.3.5.1), encoded by SerAS12_3843 or MetaCyc_GH4I_3925_MONOMER.
- H(+) + nicotinate beta-D-ribonucleotide + ATP ⇌ diphosphate(3-) + deamido-NAD(2-) in the intracellular. ATP:nicotinamide-nucleotide adenylyltransferase (EC 2.7.7.1, 2.7.7.18), encoded by SerAS12_1176 or MetaCyc_GH4I_1218_MONOMER.
- H2O + beta-nicotinamide D-ribonucleotide ⇌ beta-nicotinamide D-riboside + phosphate in the intracellular. Nicotinamide ribonucleotide phosphohydrolase (EC 3.1.3.5), encoded by SerAS12_0753 or SerAS12_1075 or SerAS12_3510 or MetaCyc_GH4I_1494_MONOMER or MetaCyc_GH4I_3585_MONOMER.
- H(+) + nicotinamide + alpha-D-ribose 1-phosphate(2-) ⇌ beta-nicotinamide D-riboside + phosphate in the intracellular. N-Ribosylnicotinamide:orthophosphate ribosyltransferase (EC 2.4.2.1), encoded by SerAS12_0604.
- Iminoaspartate + glycerone phosphate ⇌ 2 H2O + quinolinate(2-) + phosphate in the intracellular. glycerone phosphate:iminosuccinate alkyltransferase (cyclizing) (EC 2.5.1.72), encoded by SerAS12_1255 or MetaCyc_GH4I_1308_MONOMER.
- H2O + N-formylmaleamate ⇌ H(+) + formate + maleamate in the intracellular. N-formylmaleamic acid amidohydrolase (EC 3.5.1.106), encoded by SerAS12_2267.